# Starch and sucrose metabolism - Sulfitobacter pontiacus
KEGG pathway spot00500
Organism: Sulfitobacter pontiacus (Prokaryotes > Bacteria > Alphaproteobacteria > Sulfitobacter)
Derived from the reference map by orthology, which does not show that the pathway is active here.
Only part of this genome's gene assignments is listed here.
Class: Metabolism > Carbohydrate metabolism

Reactions
D-Glucose 1-phosphate => UDP-glucose. UTP + D-Glucose 1-phosphate <=> Diphosphate + UDP-glucose (R00289, EC 2.7.7.9). Catalysed by UTP--glucose-1-phosphate uridylyltransferase: galU (G6548_01570).
D-Glucose 1-phosphate <=> D-Glucose 6-phosphate (R08639, EC 5.4.2.2). Catalysed by phosphomannomutase / phosphoglucomutase: G6548_14605.
D-Glucose 6-phosphate <=> D-Fructose 6-phosphate (R00771, EC 5.3.1.9). Catalysed by glucose-6-phosphate isomerase: pgi (G6548_10415).
UDP-glucose => Sucrose 6'-phosphate. UDP-glucose + D-Fructose 6-phosphate <=> UDP + Sucrose 6'-phosphate (R00766, EC 2.4.1.14). Catalysed by sucrose-phosphate synthase: G6548_17000.
D-Fructose => D-Fructose 6-phosphate. ATP + D-Fructose <=> ADP + D-Fructose 6-phosphate (R00760, EC 2.7.1.4). Catalysed by fructokinase: G6548_09190.
Sucrose <=> D-Fructose + D-Glucose 1-phosphate. Sucrose + Orthophosphate <=> D-Fructose + D-Glucose 1-phosphate (R00803, EC 2.4.1.7). Catalysed by sucrose phosphorylase: G6548_07055.
